Nucleotide excision repair - Staphylococcus capitis subsp. capitis
KEGG pathway scap03420
Organism: Staphylococcus capitis subsp. capitis (Prokaryotes > Bacteria > Bacilli > Staphylococcus)
Derived from the reference map by orthology, which does not show that the pathway is active here.
Class: Genetic Information Processing > Replication and repair

Nucleotide excision repair (NER) is a mechanism to recognize and repair bulky DNA damage caused by compounds, environmental carcinogens, and exposure to UV-light. In humans hereditary defects in the NER pathway are linked to at least three diseases: xeroderma pigmentosum (XP), Cockayne syndrome (CS), and trichothiodystrophy (TTD). The repair of damaged DNA involves at least 30 polypeptides within two different sub-pathways of NER known as transcription-coupled repair (TCR-NER) and global genome repair (GGR-NER). TCR refers to the expedited repair of lesions located in the actively transcribed strand of genes by RNA polymerase II (RNAP II). In GGR-NER the first step of damage recognition involves XPC-hHR23B complex together with XPE complex (in prokaryotes, uvrAB complex). The following steps of GGR-NER and TCR-NER are similar.

## Genes
- mfd (AYP1020_2235): Transcription-repair-coupling factor [K03723; EC 5.6.2.4]
- uvrA_1 (AYP1020_0125): Excinuclease ABC subunit A [K03701]
- uvrB (AYP1020_0124): Excinuclease ABC subunit B [K03702]
- uvrC (AYP1020_0471): Excinuclease ABC subunit C [K03703]
- pcrA (AYP1020_1183): ATP-dependent DNA helicase PcrA [K03657; EC 5.6.2.4]
- polA (AYP1020_0972): DNA polymerase I [K02335; EC 2.7.7.7]
- ligA (AYP1020_1182): DNA ligase [K01972; EC 6.5.1.2]

## Related pathways
- RNA polymerase
